Pathway: Carbon fixation pathways in prokaryotes - Candidatus Protochlamydia amoebophila
KEGG pathway pcu00720
Organism: Candidatus Protochlamydia amoebophila (Prokaryotes > Bacteria > Chlamydiota > Protochlamydia)
The steps and any description are KEGG's general ones. This genome's genes are matched to them by orthology.
Class: Metabolism > Energy metabolism

[Reactions]
* Acetyl-CoA => Malonyl-CoA. ATP + Acetyl-CoA + HCO3- <=> ADP + Orthophosphate + Malonyl-CoA (R00742, EC 6.4.1.2). Catalysed by acetyl-CoA carboxylase, biotin carboxylase subunit: PC_RS03705; acetyl-CoA carboxylase carboxyl transferase subunit alpha: PC_RS05610; acetyl-CoA carboxylase carboxyl transferase subunit beta: PC_RS01310; acetyl-CoA carboxylase biotin carboxyl carrier protein: PC_RS03700.
* Succinate <=> Fumarate. Quinone + Succinate <=> Hydroquinone + Fumarate (R02164, EC 1.3.5.1). Catalysed by succinate dehydrogenase flavoprotein subunit: PC_RS08835; succinate dehydrogenase iron-sulfur subunit: PC_RS08830; succinate dehydrogenase cytochrome b subunit: PC_RS08840.
* Fumarate <=> (S)-Malate. (S)-Malate <=> Fumarate + H2O (R01082, EC 4.2.1.2). Catalysed by fumarate hydratase, class II: PC_RS07940.
* Oxaloacetate => (S)-Malate. (S)-Malate + NAD+ <=> Oxaloacetate + NADH + H+ (R00342, EC 1.1.1.37). Catalysed by malate dehydrogenase: PC_RS08490.
* Succinate => Succinyl-CoA. ATP + Succinate + CoA <=> ADP + Orthophosphate + Succinyl-CoA (R00405, EC 6.2.1.5). Catalysed by succinyl-CoA synthetase alpha subunit: PC_RS06240; succinyl-CoA synthetase beta subunit: PC_RS06245.
* 2-Oxoglutarate => Isocitrate. Isocitrate + NADP+ <=> 2-Oxoglutarate + CO2 + NADPH + H+ (R00267, EC 1.1.1.42). Catalysed by isocitrate dehydrogenase: PC_RS08550.
* Isocitrate => cis-Aconitate. Isocitrate <=> cis-Aconitate + H2O (R01900, EC 4.2.1.3). Catalysed by aconitate hydratase A / 2-methylisocitrate dehydratase: acnA (PC_RS04170).
* cis-Aconitate => Citrate. Citrate <=> cis-Aconitate + H2O (R01325, EC 4.2.1.3). Catalysed by aconitate hydratase A / 2-methylisocitrate dehydratase: acnA.
* 10-Formyltetrahydrofolate => 5,10-Methenyltetrahydrofolate. 5,10-Methenyltetrahydrofolate + H2O <=> 10-Formyltetrahydrofolate + H+ (R01655, EC 3.5.4.9). Catalysed by methylenetetrahydrofolate dehydrogenase (NADP+) / methenyltetrahydrofolate cyclohydrolase: PC_RS08145.
* 5,10-Methenyltetrahydrofolate => 5,10-Methylenetetrahydrofolate. 5,10-Methylenetetrahydrofolate + NADP+ <=> 5,10-Methenyltetrahydrofolate + NADPH (R01220, EC 1.5.1.5). Catalysed by methylenetetrahydrofolate dehydrogenase (NADP+) / methenyltetrahydrofolate cyclohydrolase: PC_RS08145.
* Acetyl phosphate <=> Acetate. ATP + Acetate <=> ADP + Acetyl phosphate (R00315, EC 2.7.2.1). Catalysed by acetate kinase: PC_RS06540.
